AMP biosynthesis via salvage pathway in Paenibacillus amylolyticus

Class: Purine metabolism. Proteins placed by automatic annotation (unreviewed entries).

Sub-pathway: AMP from ADP
Step 1 of 1: adenylate kinase (EC 2.7.4.3). Genes: adk (EC604_27845, A0A5M9X145)
  AMP + ATP = 2 ADP [RHEA:12973]

Sub-pathway: AMP from adenine
Step 1 of 1: adenine phosphoribosyltransferase (EC 2.4.2.7). Genes: apt (EC604_22390, A0A5M9WY87)
  AMP + diphosphate = 5-phospho-alpha-D-ribose 1-diphosphate + adenine [RHEA:16609]
